# Bacterial chemotaxis - Helicobacter felis
KEGG pathway hfe02030
Organism: Helicobacter felis (Prokaryotes > Bacteria > Campylobacterota > Helicobacter)
Derived from the reference map by orthology, which does not show that the pathway is active here.
Class: Cellular Processes > Cell motility

## Interactions and regulation (reference wiring, genes placed by orthology)
  Key: -> activation, -| inhibition, => induced expression, =| repressed expression, --- binding, -+- dissociation, ..> indirect effect, -/- lost interaction, ... state change.
  tlpPAS group (tlpPAS, TlpB1, tlp, TlpB2, TlpB4, TlpC1, TlpA2, TlpA3, TlpB5, TlpA4, TlpC2, HFELIS_01080 [mcp], HFELIS_03900 [mcp], HFELIS_06500 [mcp], HFELIS_05760 [mcp], HFELIS_06310 [mcp], HFELIS_07440 [mcp], HFELIS_09820 [mcp], HFELIS_09700 [mcp], HFELIS_10550 [mcp], HFELIS_13810 [mcp], HFELIS_16450 [mcp]) -> the complex of cheW + cheA
  cheA -> cheY; cheV1/cheV2/HFELIS_07470 [cheV] (phosphorylation)
  cheY ..> the complex of fliY/HFELIS_01130 [fliN] + fliM + fliG
  the complex of fliY/HFELIS_01130 [fliN] + fliM + fliG ..> the complex of motA + motB
  fliY/HFELIS_01130 [fliN] -| cheY (dephosphorylation)
  Dipeptide -> dppA

## Genes
  HFELIS_01080: Methyl-accepting chemotaxis protein (TlpA) [K03406]
  tlpPAS (HFELIS_02860): Methyl-accepting chemotaxis protein, PAS domain sensor protein [K03406]
  HFELIS_03900: Methyl-accepting chemotaxis sensory transducer [K03406]
  HFELIS_06500: methyl-accepting chemotaxis transmembrane sensory protein [K03406]
  TlpB1 (HFELIS_05710): methyl-accepting chemotaxis protein [K03406]
  HFELIS_05760: methyl-accepting chemotaxis sensory transducer [K03406]
  HFELIS_06310: methyl-accepting chemotaxis sensory transducer [K03406]
  tlp (HFELIS_06580): methyl-accepting chemotaxis protein (TlpB) [K03406]
  HFELIS_07440: methyl-accepting chemotaxis protein (TlpC) [K03406]
  TlpB2 (HFELIS_08170): methyl-accepting chemotaxis protein [K03406]
  TlpB4 (HFELIS_08190): methyl-accepting chemotaxis protein [K03406]
  HFELIS_09820: Mcp-domain signal transduction protein,Methyl-accepting chemotaxis protein [K03406]
  TlpC1 (HFELIS_08750): Methyl-accepting chemotaxis protein (MCP) [K03406]
  TlpA2 (HFELIS_08760): Methyl-accepting chemotaxis protein (MCP) [K03406]
  TlpA3 (HFELIS_08770): Methyl-accepting chemotaxis protein [K03406]
  HFELIS_09700: Methyl-accepting chemotaxis protein [K03406]
  HFELIS_10550: methyl-accepting chemotaxis protein [K03406]
  TlpB5 (HFELIS_11340): methyl-accepting chemotaxis protein [K03406]
  HFELIS_13810: methyl-accepting chemotaxis protein [K03406]
  TlpA4 (HFELIS_14810): methyl-accepting chemotaxis protein (TlpA) [K03406]
  TlpC2 (HFELIS_16150): methyl-accepting chemotaxis protein [K03406]
  HFELIS_16450: methyl-accepting chemotaxis protein [K03406]
  dppA (HFELIS_05550): dipeptide ABC transporter, substrate-binding protein [K12368]
  cheA (HFELIS_07460): chemotaxis histidine kinase [K03407; EC 2.7.13.3]
  cheW (HFELIS_07450): chemotaxis protein CheW [K03408]
  cheY (HFELIS_12550): chemotaxis regulatory protein [K03413]
  cheV1 (HFELIS_02360): putative chemotaxis protein cheV1 similar to H. pylori cheV1/HP0019 [K03415]
  cheV2 (HFELIS_04990): putative chemotaxis protein CheV2 similar to H. pylori CheV2/HP0616 [K03415]
  HFELIS_07470: chemotaxis protein (CheV) [K03415]
  fliG (HFELIS_03100): Flagellar motor switch protein (FliG) [K02410]
  fliM (HFELIS_13890): flagellar motor switch protein [K02416]
  HFELIS_01130: flagellar motor switch protein (FliN) [K02417]
  fliY (HFELIS_13900): putative flagellar motor switch protein [K02417]
  motA (HFELIS_11240): putative flagellar motor proton channel MotA (pseudogene) [K02556]
  motB (HFELIS_11250): putative flagellar motor protein [K02557]
